Pathway: IgSF CAM signaling - Malus sylvestris (European crab apple)
KEGG pathway msyl04517
Organism: Malus sylvestris (European crab apple) (Eukaryotes > Plants > Eudicots > Rose family)
Genes are placed on KEGG's reference pathway by orthology. The organism may not use every step.

Genes:
LOC126602426 (126602426): shaggy-related protein kinase kappa-like [K03083; EC 2.7.11.26]
LOC126632381 (126632381): shaggy-related protein kinase kappa [K03083; EC 2.7.11.26]
LOC126596685 (126596685): mitogen-activated protein kinase kinase 6 [K04368; EC 2.7.12.2]
LOC126601429 (126601429): mitogen-activated protein kinase kinase 6-like [K04368; EC 2.7.12.2]
LOC126591037 (126591037): mitogen-activated protein kinase homolog NTF6 [K04371; EC 2.7.11.24]
LOC126616182 (126616182): mitogen-activated protein kinase homolog NTF6-like [K04371; EC 2.7.11.24]
126587108: rac-like GTP-binding protein ARAC3 [K04392]
126599300: rac-like GTP-binding protein ARAC8 [K04392]
126602385: rac-like GTP-binding protein ARAC5 [K04392]
126624761: rac-like GTP-binding protein 5 [K04392]
126626230: rac-like GTP-binding protein 3 [K04392]
126629125: rac-like GTP-binding protein RAC2 isoform X1 [K04392]
126631658: rac-like GTP-binding protein ARAC5 [K04392]
126591555: actin related protein 2/3 complex, subunit 5 [K05754]
ARPC4 (126618649): actin related protein 2/3 complex, subunit 4 [K05755]
LOC126583229 (126583229): actin related protein 2/3 complex, subunit 1A/1B [K05757]
LOC126610279 (126610279): actin related protein 2/3 complex, subunit 1A/1B [K05757]
ARPC2B (126606868): LOW QUALITY PROTEIN: actin-related protein 2/3 complex subunit 2B [K05758]
LOC126622626 (126622626): 3-phosphoinositide-dependent protein kinase 1-like [K06276; EC 2.7.11.1]
LOC126629135 (126629135): 3-phosphoinositide-dependent protein kinase 1-like [K06276; EC 2.7.11.1]
126583696: tubulin alpha-2 chain [K07374]
126586961: tubulin alpha chain-like [K07374]
126586962: tubulin alpha chain-like [K07374]
126589852: tubulin alpha-5 chain-like [K07374]
126593538: tubulin alpha-3 chain-like [K07374]
126600995: tubulin alpha-5 chain [K07374]
126601796: tubulin alpha chain-like [K07374]
126610353: tubulin alpha-2 chain-like [K07374]
126614263: tubulin alpha-5 chain-like [K07374]
126621204: tubulin alpha chain [K07374]
126631693: tubulin alpha chain-like [K07374]
LOC126589126 (126589126): tubulin beta [K07375]
LOC126593187 (126593187): tubulin beta [K07375]
LOC126598790 (126598790): tubulin beta [K07375]
LOC126600278 (126600278): tubulin beta [K07375]
LOC126603121 (126603121): tubulin beta [K07375]
LOC126615291 (126615291): tubulin beta [K07375]
LOC126616043 (126616043): tubulin beta [K07375]
LOC126617883 (126617883): tubulin beta [K07375]
LOC126623138 (126623138): tubulin beta [K07375]
LOC126625039 (126625039): tubulin beta [K07375]
LOC126626671 (126626671): tubulin beta [K07375]
LOC126629416 (126629416): tubulin beta [K07375]
LOC126632196 (126632196): tubulin beta [K07375]
126587053: dynein light chain 1, cytoplasmic-like [K10418]
126589474: uncharacterized protein LOC126589474 [K10418]
126602520: uncharacterized protein LOC126602520 [K10418]
126606339: dynein light chain 1, cytoplasmic-like [K10418]
126609397: uncharacterized protein LOC126609397 [K10418]
126609595: dynein light chain 1, cytoplasmic-like [K10418]
126617804: uncharacterized protein LOC126617804 [K10418]
126623512: dynein light chain 1, cytoplasmic-like [K10418]
